Biosynthesis of enediyne antibiotics - Isosphaera pallida
KEGG pathway ipa01059
Organism: Isosphaera pallida (Prokaryotes > Bacteria > Planctomycetota > Isosphaera)
Derived from the reference map by orthology, which does not show that the pathway is active here.
Class: Metabolism > Metabolism of terpenoids and polyketides

## Reactions
D-Mannose 1-phosphate <=> NDP-D-mannose (R11429). Catalysed by NDP-mannose synthase: Isop_0824.

## Other genes on the map
Isop_1967: ASPIC/UnbV domain protein [K21162]
Isop_1191: ASPIC/UnbV domain protein [K21162]
Isop_2777: ASPIC/UnbV domain protein [K21162]
Isop_3064: ASPIC/UnbV domain protein [K21162]
